Organism: Mus musculus (translated from human by orthology)
Evidence: text mining, prediction, high-throughput screens or automatic expansion of pathway diagrams; not curated as such by hand

Text-mined or predicted regulation:
1. Egf (Pro-epidermal growth factor) acts on [this gene product] [BEL-Large-Corpus; PMID 17081983]
2. Transcription factors without a cited paper, each regulates transcription of [this gene product]: Brca1, Irf1, Nr3c1, Yy1, Zbtb33 [ENCODE-proximal]; Cebpa, E2f4, Egr1, Foxa1, Hnf4a, Stat1 [PAZAR, DoRothEA confidence D]; Ctcf [ARACNe-GTEx, PAZAR, DoRothEA confidence D]; Ets1 [ENCODE-proximal, PAZAR, DoRothEA confidence D]; Foxj2, Tead2, Zfp644, Znf639 [ReMap, DoRothEA confidence D]; Irf9 [JASPAR, ReMap, DoRothEA confidence C]; Znf592 [ARACNe-GTEx, ReMap, DoRothEA confidence C]
3. Phosphorylation at Tyr62 by Egf [BEL-Large-Corpus; PMID 17081983]

Target: Strip1
Identifier: Q8C079
Protein name: Striatin-interacting protein 1